MapMan bin: Photosynthesis > photophosphorylation > cytochrome b6/f complex > assembly
Species: Ananas comosus
Database: MapMan bin assignment (PLAZA 5.0)
Identifier: 1.1.2.9
Parent bin: Photosynthesis > photophosphorylation > cytochrome b6/f complex
Child terms with annotated genes: Photosynthesis > photophosphorylation > cytochrome b6/f complex > assembly > CCB cytochrome b6 maturation system (system IV) (5); Photosynthesis > photophosphorylation > cytochrome b6/f complex > assembly > CCS cytochrome f/c6 maturation system (system II) (2); Photosynthesis > photophosphorylation > cytochrome b6/f complex > assembly > assembly factor (HCF153) (1); Photosynthesis > photophosphorylation > cytochrome b6/f complex > assembly > assembly factor (HCF222) (1); Photosynthesis > photophosphorylation > cytochrome b6/f complex > assembly > assembly factor (HCF164) (1); Photosynthesis > photophosphorylation > cytochrome b6/f complex > assembly > assembly factor (DAC) (1)

Photosynthesis > photophosphorylation > cytochrome b6/f complex > assembly > CCB cytochrome b6 maturation system (system IV) (5):
- Aco013889
- Aco025623
- Aco016208
- LOC109722808 (protein COFACTOR ASSEMBLY OF COMPLEX C SUBUNIT B CCB1, chloroplastic-like)
- LOC109703525 (protein COFACTOR ASSEMBLY OF COMPLEX C SUBUNIT B CCB3, chloroplastic)

Photosynthesis > photophosphorylation > cytochrome b6/f complex > assembly > CCS cytochrome f/c6 maturation system (system II) (2):
- Aco021752
- LOC109715495 (cytochrome c biogenesis protein CCS1, chloroplastic)

Photosynthesis > photophosphorylation > cytochrome b6/f complex > assembly > assembly factor (HCF153) (1):
Aco006315

Photosynthesis > photophosphorylation > cytochrome b6/f complex > assembly > assembly factor (HCF222) (1):
LOC109708273

Photosynthesis > photophosphorylation > cytochrome b6/f complex > assembly > assembly factor (HCF164) (1):
- LOC109712651 (thioredoxin-like protein HCF164, chloroplastic)

Photosynthesis > photophosphorylation > cytochrome b6/f complex > assembly > assembly factor (DAC) (1):
- LOC109718636 (uncharacterized LOC109718636)
